# Nitrogen metabolism - Pseudomonas hygromyciniae
KEGG pathway phyg00910
Organism: Pseudomonas hygromyciniae (Prokaryotes > Bacteria > other Gammaproteobacteria > Pseudomonas)
Genes are placed on KEGG's reference pathway by orthology. The organism may not use every step.
Only part of this genome's gene assignments is listed here.
Class: Metabolism > Energy metabolism

The biological process of the nitrogen cycle is a complex interplay among different microorganisms catalyzing different reactions, where nitrogen is found in various oxidation states ranging from +5 in nitrate to -3 in ammonia. The core nitrogen cycle involves four reduction pathways and two oxidation pathways. Nitrogen fixation is the process of reducing atmospheric molecular nitrogen to ammonia, a biologically useful reduced form incorporated into amino acids and other vital compounds. The ability of fixing atmospheric nitrogen by the nitrogenase enzyme complex is present in restricted prokaryotes (diazotrophs). The other reduction pathways are assimilatory nitrate reduction and dissimilatory nitrate reduction both for conversion to ammonia, and denitrification. Denitrification is a respiration in which nitrate or nitrite is reduced as a terminal electron acceptor under low oxygen or anoxic conditions, producing gaseous nitrogen compounds (N2, NO and N2O) to the atmosphere. The two oxidation pathways are nitrification and anaerobic ammonium oxidation (anammox). Nitrification is the oxidation of ammonia (NH3) with oxygen into nitrite followed by the oxidation of nitrite into nitrate. The first step is performed by ammonia-oxidizing microorganisms (e.g., Nitrosomonas and Nitrosococcus) and the second step by nitrite-oxidizing microorganisms (e.g., Nitrobacter). Anammox is a biochemical process of oxidizing ammonium (NH4+) into dinitrogen gas (N2) using nitrite as an electron acceptor. It occurs in the anammoxosome, a membrane bound compartment inside the cytoplasm, of anammox bacteria (e.g., Planctomycetes).

## Assimilatory nitrate reduction, nitrate => ammonia (module M00531, complete in this genome)
1. Nitrate => Nitrite. Reaction R00791 or R00794 or R00796 or R00798.
2. Nitrite => Ammonia. Ammonia + 3 NAD+ + 2 H2O <=> Nitrite + 3 NADH + 3 H+ (R00787, EC 1.7.1.4). Catalysed by nitrite reductase [NAD(P)H] small subunit: nirD (JTY93_18500). Alternatively: Ammonia + 3 NADP+ + 2 H2O <=> Nitrite + 3 NADPH + 3 H+ (R00789, EC 1.7.1.4). Catalysed by nitrite reductase [NAD(P)H] small subunit: nirD.

## Further reactions
Nitrite => Nitric oxide. Nitric oxide + H2O + Ferricytochrome c <=> Nitrite + Ferrocytochrome c + H+ (R00783, EC 1.7.2.1). Catalysed by nitrite reductase (NO-forming) / hydroxylamine reductase: JTY93_14160.
Nitrite => Nitric oxide. Nitric oxide + H2O + Oxidized azurin <=> Nitrite + Reduced azurin + H+ (R00785, EC 1.7.2.1). Catalysed by nitrite reductase (NO-forming) / hydroxylamine reductase: JTY93_14160.
Carbamoyl phosphate => Carbamate. ATP + Carbamate <=> ADP + Carbamoyl phosphate (R01395, EC 2.7.2.2). Catalysed by carbamate kinase: arcC (JTY93_20250).
L-Glutamate <=> Ammonia. L-Glutamate + NADP+ + H2O <=> 2-Oxoglutarate + Ammonia + NADPH + H+ (R00248, EC 1.4.1.13, 1.4.1.4). Catalysed by glutamate dehydrogenase (NADP+): gdhA (JTY93_22820); glutamate synthase (NADPH) large chain: gltB (JTY93_01895).
L-Glutamine => L-Glutamate. 2 L-Glutamate + NADP+ <=> L-Glutamine + 2-Oxoglutarate + NADPH + H+ (R00114, EC 1.4.1.13). Catalysed by glutamate synthase (NADPH) large chain: gltB.
CO2 => HCO3-. HCO3- + H+ <=> CO2 + H2O (R10092, EC 4.2.1.1). Catalysed by carbonic anhydrase: can (JTY93_03945), JTY93_06830.
HCO3- + Cyanate => Carbamate. Cyanate + H+ + HCO3- <=> CO2 + Carbamate (R03546, EC 4.2.1.104). Catalysed by cyanate lyase: cynS (JTY93_06825).
Hydroxylamine => Ammonia. Ammonia + NAD+ + H2O <=> Hydroxylamine + NADH + H+ (R00143, EC 1.7.99.1). Catalysed by nitrite reductase (NO-forming) / hydroxylamine reductase: JTY93_14160.

## Modules complete in this genome
Assimilatory nitrate reduction, nitrate => ammonia (M00531)
